Osmoregulated periplasmic glucan (OPG) biosynthesis in Hyphomicrobium facile

Class: Glycan metabolism. Proteins placed by automatic annotation (unreviewed entries).

Other members. Genes: SAMN04488557_0196 (A0A1I7MTW9), SAMN04488557_2106 (A0A1I7NGK3), SAMN04488557_3724 (A0A1I7NV53)
